MapMan bin: Nutrient uptake > nitrogen assimilation > ammonium assimilation > glutamine synthetase activities > plastidial glutamine synthetase (GLN2)
Species: Asparagus officinalis
Database: MapMan bin assignment (PLAZA 5.0)
Identifier: 25.1.4.1.2
Parent bin: Nutrient uptake > nitrogen assimilation > ammonium assimilation > glutamine synthetase activities

Genes assigned to this bin (1):
- evm.TU.AsparagusV1_07.876.V1.1
